# Natural killer cell mediated cytotoxicity - Antechinus flavipes (yellow-footed antechinus)
KEGG pathway afz04650
Organism: Antechinus flavipes (yellow-footed antechinus) (Eukaryotes > Animals > Mammals > other Metatheria)
The steps and any description are KEGG's general ones. This genome's genes are matched to them by orthology.
Class: Organismal Systems > Immune system

Natural killer (NK) cells are lymphocytes of the innate immune system that are involved in early defenses against both allogeneic (nonself) cells and autologous cells undergoing various forms of stress, such as infection with viruses, bacteria, or parasites or malignant transformation. Although NK cells do not express classical antigen receptors of the immunoglobulin gene family, such as the antibodies produced by B cells or the T cell receptor expressed by T cells, they are equipped with various receptors whose engagement allows them to discriminate between target and nontarget cells. Activating receptors bind ligands on the target cell surface and trigger NK cell activation and target cell lysis. However Inhibitory receptors recognize MHC class I molecules (HLA) and inhibit killing by NK cells by overruling the actions of the activating receptors. This inhibitory signal is lost when the target cells do not express MHC class I and perhaps also in cells infected with virus, which might inhibit MHC class I exprssion or alter its conformation. The mechanism of NK cell killing is the same as that used by the cytotoxic T cells generated in an adaptive immune response; cytotoxic granules are released onto the surface of the bound target cell, and the effector proteins they contain penetrate the cell membrane and induce programmed cell death.

Interactions and regulation (reference wiring, genes placed by orthology):
  PTPN6 inhibits VAV2/VAV1/VAV3, LCP2 and LAT/LAT2 by dephosphorylation.
  LCP2 activates GRB2.
  GRB2 activates SOS2/SOS1.
  SOS2/SOS1 activates HRAS group (HRAS, KRAS, NRAS, 127564364 [KRAS], 127564665 [KRAS], 127564858 [KRAS], 127564890 [KRAS], 127564892 [KRAS], 127541495 [KRAS], 127537819 [KRAS], 127537860 [KRAS], 127538037 [KRAS], 127538119 [KRAS], 127538128 [KRAS], 127538787 [KRAS], 127538953 [KRAS], 127539191 [KRAS], 127539349 [KRAS], 127539435 [KRAS], 127539441 [KRAS], 127541494 [NRAS], 127538788 [NRAS], 127538790 [NRAS], 127538791 [NRAS], 127538792 [NRAS], 127538794 [NRAS]).
  HRAS group activates BRAF/RAF1/ARAF.
  BRAF/RAF1/ARAF activates MAP2K1/MAP2K2 by phosphorylation.
  MAP2K1/MAP2K2 activates MAPK3/MAPK1 by phosphorylation.
  MAPK3/MAPK1 acts indirectly on TNF and IFNG.
  IFNG activates IFNGR1/IFNGR2 and IFNAR1 group (IFNAR1, IFNAR2, IFNGR1, IFNGR2).
  IFNGR1/IFNGR2 acts indirectly on FAS.
  IFNAR1 group acts indirectly on TNFSF10.
  VAV2/VAV1/VAV3 activates RAC1/RAC2/RAC3.
  RAC1/RAC2/RAC3 activates PAK1.
  PAK1 activates MAP2K1/MAP2K2 by phosphorylation.
  LAT/LAT2 activates GRB2.
  PTPN11/127556035 [PTPN11] inhibits VAV2/VAV1/VAV3, LCP2 and LAT/LAT2 by dephosphorylation.
  The complex of ITGB2 + ITGAL activates PTK2B and VAV2/VAV1/VAV3.
  PTK2B activates RAC1/RAC2/RAC3.
  LCK activates TYROBP by phosphorylation.
  TYROBP activates 127545311 [ZAP70] and SYK.
  SYK activates PIK3CD group (PIK3CD, PIK3CA, PIK3CB, PIK3R3, PIK3R1, PIK3R2) and SHC1 group (SHC1, SHC2, SHC3, SHC4).
  SYK activates LCP2, LAT/LAT2 and LAT by phosphorylation.
  SHC1 group activates GRB2.
  PIK3CD group activates RAC1/RAC2/RAC3.
  LAT activates GRB2 and PLCG1/PLCG2.
  127545311 [ZAP70] activates PIK3CD group and SHC1 group.
  127545311 [ZAP70] activates LCP2, LAT/LAT2 and LAT by phosphorylation.
  SH3BP2 binds VAV2/VAV1/VAV3 and PLCG1/PLCG2.
  PLCG1/PLCG2 activates VAV2/VAV1/VAV3.
  FYN activates TYROBP, FCER1G and CD247 by phosphorylation.
  CD247 activates 127545311 [ZAP70] and SYK.
  CD247 binds 127563000 [FCGR3].
  FCER1G activates 127545311 [ZAP70] and SYK.
  FCER1G binds 127563000 [FCGR3].
  HCST activates PLCG1/PLCG2, PIK3CD group and GRB2.
  HCST binds KLRK1.
  SH2D1A activates FYN.
  PPP3CB group (PPP3CB, PPP3CC, PPP3CA, PPP3R1) activates NFATC2/NFATC1 by dephosphorylation.
  NFATC2/NFATC1 acts indirectly on TNF.
  IFNG group (IFNG, 127544839 [IFNA], 127544846 [IFNA], 127552476 [IFNA], 127552756 [IFNA], 127552856 [IFNA], 127552925 [IFNB]) activates IFNAR1 group.
  FASLG activates FAS.
  127549370 [GZMB]/127549371 [GZMB] activates CASP3 and BID.

Genes:
  PTPN6 (127539233): tyrosine-protein phosphatase non-receptor type 6 isoform X1 [K05697; EC 3.1.3.48]
  127556035: tyrosine-protein phosphatase non-receptor type 11 [K07293; EC 3.1.3.48]
  PTPN11 (127545492): tyrosine-protein phosphatase non-receptor type 11 [K07293; EC 3.1.3.48]
  ITGAL (127563043): integrin alpha-L [K05718]
  ITGB2 (127562511): integrin beta-2 isoform X1 [K06464]
  PTK2B (127548792): protein-tyrosine kinase 2-beta isoform X1 [K05871; EC 2.7.10.2]
  VAV2 (127550959): guanine nucleotide exchange factor VAV2 isoform X1 [K05730]
  VAV1 (127544858): proto-oncogene vav [K05730]
  VAV3 (127559419): guanine nucleotide exchange factor VAV3 isoform X1 [K05730]
  RAC1 (127564510): ras-related C3 botulinum toxin substrate 1 [K04392]
  RAC2 (127538176): ras-related C3 botulinum toxin substrate 2 [K07860]
  RAC3 (127560617): ras-related C3 botulinum toxin substrate 3 isoform X1 [K07861]
  PAK1 (127555038): serine/threonine-protein kinase PAK 1 [K04409; EC 2.7.11.1]
  MAP2K1 (127551242): dual specificity mitogen-activated protein kinase kinase 1 [K04368; EC 2.7.12.2]
  MAP2K2 (127544950): dual specificity mitogen-activated protein kinase kinase 2 [K04369; EC 2.7.12.2]
  MAPK3 (127556083): mitogen-activated protein kinase 3 [K04371; EC 2.7.11.24]
  MAPK1 (127545795): mitogen-activated protein kinase 1 isoform X1 [K04371; EC 2.7.11.24]
  TNF (127559172): tumor necrosis factor superfamily, member 2 [K03156]
  IFNG (127564234): interferon gamma [K04687]
  TYROBP (127556099): TYRO protein tyrosine kinase-binding protein [K07992]
  LCK (127555504): tyrosine-protein kinase Lck [K05856; EC 2.7.10.2]
  127563000: low affinity immunoglobulin gamma Fc region receptor III-B-like isoform X1 [K06463]
  FCER1G (127562487): high affinity immunoglobulin epsilon receptor subunit gamma [K07983]
  CD247 (127562947): T-cell surface glycoprotein CD3 zeta chain [K06453]
  127545311: tyrosine-protein kinase ZAP-70 [K07360; EC 2.7.10.2]
  SYK (127538436): tyrosine-protein kinase SYK isoform X1 [K05855; EC 2.7.10.2]
  LCP2 (127550190): lymphocyte cytosolic protein 2 [K07361]
  LAT (127555820): linker for activation of T-cells family member 1 isoform X1 [K07362]
  LAT2 (127558704): linker for activation of T-cells family member 2 isoform X1 [K26356]
  PLCG1 (127550395): 1-phosphatidylinositol 4,5-bisphosphate phosphodiesterase gamma-1 isoform X1 [K01116; EC 3.1.4.11]
  PLCG2 (127548673): 1-phosphatidylinositol 4,5-bisphosphate phosphodiesterase gamma-2 [K05859; EC 3.1.4.11]
  SH3BP2 (127541260): SH3 domain-binding protein 2 isoform X1 [K07984]
  PIK3CD (127555896): phosphatidylinositol 4,5-bisphosphate 3-kinase catalytic subunit delta isoform [K00922; EC 2.7.1.153]
  PIK3CA (127552891): phosphatidylinositol 4,5-bisphosphate 3-kinase catalytic subunit alpha isoform isoform X1 [K00922; EC 2.7.1.153]
  PIK3CB (127554245): phosphatidylinositol 4,5-bisphosphate 3-kinase catalytic subunit beta isoform [K00922; EC 2.7.1.153]
  PIK3R3 (127563398): phosphatidylinositol 3-kinase regulatory subunit gamma isoform X1 [K02649]
  PIK3R1 (127558297): phosphatidylinositol 3-kinase regulatory subunit alpha isoform X1 [K02649]
  PIK3R2 (127545225): phosphatidylinositol 3-kinase regulatory subunit beta [K02649]
  FYN (127562100): tyrosine-protein kinase Fyn isoform X1 [K05703; EC 2.7.10.2]
  SHC1 (127559844): SHC-transforming protein 1 [K06279]
  SHC2 (127545256): SHC-transforming protein 2 [K17447]
  SHC3 (127562429): SHC-transforming protein 3 [K17448]
  SHC4 (127551137): SHC-transforming protein 4 [K17449]
  GRB2 (127560474): growth factor receptor-bound protein 2 [K04364]
  SOS2 (127549759): son of sevenless [K03099]
  SOS1 (127547998): son of sevenless [K03099]
  HRAS (127540068): GTPase HRas [K02833]
  127564364: ras-like protein [K07827]
  127564665: ras-like protein [K07827]
  KRAS (127564806): GTPase KRas isoform X1 [K07827]
  127564858: GTPase KRas-like [K07827]
  127564890: ras-like protein [K07827]
  127564892: GTPase NRas-like [K07827]
  127541495: ras-like protein [K07827]
  127537819: GTPase NRas-like [K07827]
  127537860: GTPase NRas-like [K07827]
  127538037: ras-like protein [K07827]
  127538119: ras-like protein [K07827]
  127538128: LOW QUALITY PROTEIN: ras-like protein [K07827]
  127538787: ras-like protein [K07827]
  127538953: ras-like protein [K07827]
  127539191: ras-like protein [K07827]
  127539349: GTPase NRas-like [K07827]
  127539435: ras-like protein [K07827]
  127539441: ras protein let-60-like [K07827]
  127541494: ras-like protein [K07828]
  NRAS (127559280): GTPase NRas [K07828]
  127538788: GTPase NRas-like [K07828]
  127538790: GTPase NRas-like [K07828]
  127538791: GTPase NRas-like [K07828]
  127538792: GTPase NRas-like [K07828]
  127538794: GTPase NRas-like [K07828]
  ARAF (127543183): serine/threonine-protein kinase A-Raf isoform X1 [K08845; EC 2.7.11.1]
  BRAF (127539354): serine/threonine-protein kinase B-raf isoform X1 [K04365; EC 2.7.11.1]
  RAF1 (127552087): RAF proto-oncogene serine/threonine-protein kinase isoform X1 [K04366; EC 2.7.11.1]
  KLRK1 (127563932): NKG2-D type II integral membrane protein isoform X1 [K06728]
  HCST (127556106): hematopoietic cell signal transducer [K07988]
  PPP3CB (127551919): serine/threonine-protein phosphatase 2B catalytic subunit beta isoform isoform X1 [K04348; EC 3.1.3.16]
  PPP3CC (127548327): serine/threonine-protein phosphatase 2B catalytic subunit gamma isoform isoform X1 [K04348; EC 3.1.3.16]
  PPP3CA (127540919): protein phosphatase 3 catalytic subunit alpha isoform X1 [K04348; EC 3.1.3.16]
  PPP3R1 (127548157): calcineurin subunit B type 1 isoform X1 [K06268]
  NFATC1 (127544078): nuclear factor of activated T-cells, cytoplasmic 1 isoform X1 [K04446]
  NFATC2 (127548924): nuclear factor of activated T-cells, cytoplasmic 2 isoform X1 [K17332]
  PRKCA (127560569): protein kinase C alpha type [K02677; EC 2.7.11.13]
  PRKCB (127541963): protein kinase C beta type isoform X1 [K19662; EC 2.7.11.13]
  PRKCG (127556522): protein kinase C gamma type [K19663; EC 2.7.11.13]
  SH2D1B (127562990): SH2 domain-containing protein 1B [K07989]
  SH2D1A (127543225): SH2 domain-containing protein 1A isoform X1 [K07990]
  IFNGR1 (127562254): interferon gamma receptor 1 isoform X1 [K05132]
  IFNGR2 (127553870): interferon gamma receptor 2 isoform X1 [K05133]
  127544839: interferon alpha [K05414]
  127544846: interferon alpha [K05414]
  127552476: interferon alpha [K05414]
  127552756: interferon alpha [K05414]
  127552856: interferon alpha [K05414]
  127552925: interferon beta [K05415]
  IFNAR1 (127553873): interferon receptor 1 [K05130]
  IFNAR2 (127553875): interferon receptor 2 [K05131]
  TNFSF10 (127552879): tumor necrosis factor ligand superfamily member 10 [K04721]
  FASLG (127562897): tumor necrosis factor ligand superfamily member 6 isoform X1 [K04389]
  FAS (127552171): LOW QUALITY PROTEIN: tumor necrosis factor receptor superfamily member 6 [K04390]
  127549370: granzyme B(G,H)-like [K01353; EC 3.4.21.79]
  127549371: granzyme-like protein 1 [K01353; EC 3.4.21.79]
  PRF1 (127552079): perforin-1 [K07818]
  CASP3 (127542048): caspase-3 [K02187; EC 3.4.22.56]
  BID (127538163): BH3-interacting domain death agonist isoform X1 [K04726]

Compounds on the reference map, across all species:
Calcium cation; Diacylglycerol; D-myo-Inositol 1,4,5-trisphosphate; Phosphatidylinositol-3,4,5-trisphosphate

Related pathways:
  MAPK signaling pathway; Calcium signaling pathway; Cytokine-cytokine receptor interaction; Apoptosis; JAK-STAT signaling pathway
